A KEGG organism pathway
Organism: Achromobacter seleniivolatilans (Prokaryotes > Bacteria > Betaproteobacteria > Achromobacter)
Projected from a reference pathway through KEGG orthologs, so not all of it need apply to this organism.

Reactions:
  1D-myo-Inositol 3-phosphate => myo-Inositol. 1D-myo-Inositol 3-phosphate + H2O <=> myo-Inositol + Orthophosphate (R01187, EC 3.1.3.25). Catalysed by myo-inositol-1(or 4)-monophosphatase: RAS12_00940, RAS12_17955.
  1-Phosphatidyl-D-myo-inositol => Inositol 1-phosphate. 1-Phosphatidyl-D-myo-inositol + H2O <=> Inositol 1-phosphate + 1,2-Diacyl-sn-glycerol (R03332, EC 3.1.4.3). Catalysed by phospholipase C: RAS12_09955.
  Inositol 1-phosphate => myo-Inositol. Inositol 1-phosphate + H2O <=> myo-Inositol + Orthophosphate (R01185, EC 3.1.3.25). Catalysed by myo-inositol-1(or 4)-monophosphatase: RAS12_00940, RAS12_17955.
  myo-Inositol 4-phosphate => myo-Inositol. myo-Inositol 4-phosphate + H2O <=> myo-Inositol + Orthophosphate (R01186, EC 3.1.3.25). Catalysed by myo-inositol-1(or 4)-monophosphatase: RAS12_00940, RAS12_17955.

This pathway is Inositol phosphate metabolism - Achromobacter seleniivolatilans.
KEGG pathway asel00562
Class: Metabolism > Carbohydrate metabolism
